Glycine biosynthesis in Sulfitobacter noctilucicola

Class: Amino-acid biosynthesis. Proteins placed by automatic annotation (unreviewed entries).

Sub-pathway: glycine from L-serine
Step 1 of 1: glycine hydroxymethyltransferase (EC 2.1.2.1). Genes: glyA (GGR93_001261, A0A7W6Q595)
  (6R)-5,10-methylene-5,6,7,8-tetrahydrofolate + glycine + H2O = (6S)-5,6,7,8-tetrahydrofolate + L-serine [RHEA:15481]
